Photosystem I in Salimicrobium jeotgali MJ3

Genome GCF_001685435.2 (Bacilli); 1 of 17 orthologous groups present.

- Ycf3, Photosystem I assembly protein Ycf3, contains TPR repeats (COG5713): AAV35_RS05640 (WP_008588840.1, 507 aa)
Not found in this genome: PsaA (COG5701), PsaB (COG5702), PsaC (COG5703), PsaD (COG5704), PsaE (COG5705), PsaF (COG5706), PsaI (COG5707), PsaJ (COG5708), PsaK (COG5709), PsaL (COG5710), PsaM (COG5711), Ycf4 (COG5712), Ycf37 (COG5714), Ycf33 (COG5715), LHCA5 (COG5743), PsaX (COG5745)
